# Chromatin organisation > chromatin structure > DNA bending

Organism: Musa acuminata
Source: MapMan bin assignment (PLAZA 5.0)

Chromatin organisation > chromatin structure > DNA bending > architectural protein (HMG-B) (18):
Ma04_g32400, Ma09_g21000, Ma03_g00490, Ma04_g08000, Ma02_g12950, Ma01_g08420, Ma00_g00360, Ma08_g29020, Ma04_g15020, Ma11_g07020, Ma06_g15730, Ma10_g08370, Ma02_g05590, Ma08_g34510, Ma00_g00580, Ma06_g22410, Ma05_g11400, Ma10_g14620

Identifier: 12.1.3
Parent bin: Chromatin organisation > chromatin structure
Child terms with annotated genes: Chromatin organisation > chromatin structure > DNA bending > architectural protein (HMG-B) (18)
